Organism: Homo sapiens
Evidence: text mining, prediction, high-throughput screens or automatic expansion of pathway diagrams; not curated as such by hand

Text-mined or predicted regulation:
TP53 (Cellular tumor antigen p53) induces transcription of [this gene product] [ExTRI; PMID 22279545]
Transcription factors without a cited paper, each regulates transcription of [this gene product]: CEBPA, E2F1, EGR1, ETS1, FOXA1, FOXP1, HNF4A, MITF, STAT1, TFAP2C [PAZAR, DoRothEA confidence D]; CTCF [ENCODE-proximal, PAZAR, DoRothEA confidence D]; RAD21 [ENCODE-proximal]

Target: OMA1
Identifier: Q96E52
Protein name: Metalloendopeptidase OMA1, mitochondrial